# Dopamine Action Pathway (SMP0127069)

Organism: Homo sapiens
Category: Metabolite Pathway / Physiological

## Description
Dopamine is a neurotransmitter that can be taken as a tablet for hemodynamic imbalances caused by many heart problems and diseases. Dopamine is a precursor to norepinephrine in the sympathetic nervous system. Dopamine enters the sympathetic neuron through a sodium-dependent dopamine transporter.. In the neuron, it is catalyzed by Dopamine beta-hydroxylase to synthesize norepinephrine. Norepinephrine is stored in synaptic storage sites where norepinephrine was already being stored. When the neuron is depolarized, this accumulation of norepinephrine is released into the synapse. In the synapse, dopamine prevents the re-uptake of norepinephrine by inhibiting Sodium-dependent noradrenaline transporter. The norepinephrine activates Beta-1 adrenergic receptor which is coupled to the G-protein signalling cascade. Activation of the receptor activates the cascade which leads to activated protein kinase through activation of adenylate cyclase. Protein kinase activates calcium channels in the membrane, causing the channels to open and allow Ca2+ into the cell. This causes a high concentration of Ca2+ to be present in the cardiomyocyte which activates activates the ryanodine receptor on the sarcoplasmic reticulum. This transports more Ca2+ into the cytosol. The high concentration of Ca2+ binds to troponin to cause cardiac muscle contractions and therefore, an increased heart rate. This helps conditions like Arrhythmia, myocardial infarctions, open-heart surgery, and trauma-induced hypotension. Dopamine has also been found to increase the amount of circulating epinephrine which can activate the release of norepinephrine in the heart, further increasing heart contractions. Dopamine cannot cross the blood-brain barrier so it is incapable of activating any dopamine receptors in the brain. It can only access the receptors present outside the brain which is why the drug mainly works through norepinephrine in noradrenergic neurons outside the brain, and especially in the heart. Low doses of dopamine cause vasodilation while can help with renal failure and related conditions.

## Reactions among these elements
1. Dopamine + Ascorbic acid + Oxygen => Norepinephrine + Dehydroascorbic acid + Water; catalysed by Dopamine beta-hydroxylase (DBH)

## Proteins
Sodium-dependent noradrenaline transporter (SLC6A2, P23975); Tropomyosin alpha-1 chain (TPM1, P09493); Tropomyosin beta chain (TPM2, P07951); Beta-1 adrenergic receptor (ADRB1, P08588); Ryanodine receptor 2 (RYR2, Q92736); cAMP-dependent protein kinase type I-alpha regulatory subunit (PRKAR1A, P10644); Synaptic vesicular amine transporter (SLC18A2, Q05940); Sodium-dependent dopamine transporter (SLC6A3, Q01959); Voltage-dependent P/Q-type calcium channel subunit alpha-1A (CACNA1A, O00555); Voltage-dependent N-type calcium channel subunit alpha-1B (CACNA1B, Q00975); Sodium/calcium exchanger 1 (SLC8A1, P32418); Dopamine beta-hydroxylase (DBH, P09172); Sarcoplasmic/endoplasmic reticulum calcium ATPase 2 (ATP2A2, P16615); cAMP-dependent protein kinase catalytic subunit alpha (PRKACA, P17612)

## Compounds and other labels in the diagram
Activation; Adenosine diphosphate; Adenosine triphosphate; Ascorbic acid; Calcium; Copper; Dehydroascorbic acid; Dopamine; Inhibition; Norepinephrine; Oxygen; Phosphate; Pyrroloquinoline quinone; Sodium; Troponin; Water

## References
PMID 30571072, PMID 30855830, PMID 10490716, PMID 15164053, PMID 3443096, PMID 10441323, PMID 10441324, PMID 2844796, PMID 8095030, PMID 8245983